A KEGG organism pathway
Organism: Fusarium vanettenii (Eukaryotes > Fungi > Ascomycetes > Sordariomycetes)
Genes are placed on KEGG's reference pathway by orthology. The organism may not use every step.

Reaction sequence 1
1) 5-Phospho-alpha-D-ribose 1-diphosphate <=> 1-(5-Phospho-D-ribosyl)-ATP. 1-(5-Phospho-D-ribosyl)-ATP + Diphosphate <=> ATP + 5-Phospho-alpha-D-ribose 1-diphosphate (R01071, EC 2.4.2.17). Catalysed by ATP phosphoribosyltransferase: NECHADRAFT_65366.
2) 1-(5-Phospho-D-ribosyl)-ATP => Phosphoribosyl-AMP. 1-(5-Phospho-D-ribosyl)-ATP + H2O <=> Phosphoribosyl-AMP + Diphosphate (R04035, EC 3.6.1.31). Catalysed by phosphoribosyl-ATP pyrophosphohydrolase / phosphoribosyl-AMP cyclohydrolase / histidinol dehydrogenase: NECHADRAFT_31247.
3) Phosphoribosyl-AMP => 5-(5-Phospho-D-ribosylaminoformimino)-1-(5-phosphoribosyl)-imidazole-4-carboxamide. Phosphoribosyl-AMP + H2O <=> 5-(5-Phospho-D-ribosylaminoformimino)-1-(5-phosphoribosyl)-imidazole-4-carboxamide (R04037, EC 3.5.4.19). Catalysed by phosphoribosyl-ATP pyrophosphohydrolase / phosphoribosyl-AMP cyclohydrolase / histidinol dehydrogenase: NECHADRAFT_31247.
4) 5-(5-Phospho-D-ribosylaminoformimino)-1-(5-phosphoribosyl)-imidazole-4-carboxamide <=> N-(5'-Phospho-D-1'-ribulosylformimino)-5-amino-1-(5''-phospho-D-ribosyl)-4-imidazolecarboxamide (R04640, EC 5.3.1.16). Catalysed by phosphoribosylformimino-5-aminoimidazole carboxamide ribotide isomerase: NECHADRAFT_68561.
5) N-(5'-Phospho-D-1'-ribulosylformimino)-5-amino-1-(5''-phospho-D-ribosyl)-4-imidazolecarboxamide => D-erythro-1-(Imidazol-4-yl)glycerol 3-phosphate. N-(5'-Phospho-D-1'-ribulosylformimino)-5-amino-1-(5''-phospho-D-ribosyl)-4-imidazolecarboxamide + L-Glutamine <=> D-erythro-1-(Imidazol-4-yl)glycerol 3-phosphate + 1-(5'-Phosphoribosyl)-5-amino-4-imidazolecarboxamide + L-Glutamate (R04558, EC 4.3.2.10). Catalysed by imidazole glycerol-phosphate synthase: NECHADRAFT_41455.
6) D-erythro-1-(Imidazol-4-yl)glycerol 3-phosphate => 3-(Imidazol-4-yl)-2-oxopropyl phosphate. D-erythro-1-(Imidazol-4-yl)glycerol 3-phosphate <=> 3-(Imidazol-4-yl)-2-oxopropyl phosphate + H2O (R03457, EC 4.2.1.19). Catalysed by imidazoleglycerol-phosphate dehydratase: NECHADRAFT_48539.
7) 3-(Imidazol-4-yl)-2-oxopropyl phosphate <=> L-Histidinol phosphate. L-Histidinol phosphate + 2-Oxoglutarate <=> 3-(Imidazol-4-yl)-2-oxopropyl phosphate + L-Glutamate (R03243, EC 2.6.1.9). Catalysed by histidinol-phosphate aminotransferase: NECHADRAFT_66637.
8) L-Histidinol phosphate => L-Histidinol. L-Histidinol phosphate + H2O <=> L-Histidinol + Orthophosphate (R03013, EC 3.1.3.15). Catalysed by histidinol-phosphatase (PHP family): NECHADRAFT_47112.
9) L-Histidinol => L-Histidinal. L-Histidinol + NAD+ <=> L-Histidinal + NADH + H+ (R03012, EC 1.1.1.23). Catalysed by phosphoribosyl-ATP pyrophosphohydrolase / phosphoribosyl-AMP cyclohydrolase / histidinol dehydrogenase: NECHADRAFT_31247.
10) L-Histidinal => L-Histidine. L-Histidinal + H2O + NAD+ <=> L-Histidine + NADH + H+ (R01163, EC 1.1.1.23). Catalysed by phosphoribosyl-ATP pyrophosphohydrolase / phosphoribosyl-AMP cyclohydrolase / histidinol dehydrogenase: NECHADRAFT_31247.

Reaction sequence 2
1) L-Histidine => Hercynine. L-Histidine + 3 S-Adenosyl-L-methionine + H+ <=> Hercynine + 3 S-Adenosyl-L-homocysteine (R01169, EC 2.1.1.44). Catalysed by L-histidine Nalpha-methyltransferase / hercynylcysteine S-oxide synthase: NECHADRAFT_70968, NECHADRAFT_97208.
2) Hercynine => S-(Hercyn-2-yl)-L-cysteine S-oxide. Hercynine + L-Cysteine + Oxygen <=> S-(Hercyn-2-yl)-L-cysteine S-oxide + H2O (R11014, EC 1.21.3.10). Catalysed by L-histidine Nalpha-methyltransferase / hercynylcysteine S-oxide synthase: NECHADRAFT_70968, NECHADRAFT_97208.
3) S-(Hercyn-2-yl)-L-cysteine S-oxide => Ergothioneine. S-(Hercyn-2-yl)-L-cysteine S-oxide + Reduced acceptor <=> Ergothioneine + Pyruvate + Ammonia + Acceptor (R11023, EC 4.4.1.36). Catalysed by hercynylcysteine S-oxide lyase: NECHADRAFT_30973, NECHADRAFT_94344.

Further reactions
- Imidazole-4-acetaldehyde => Imidazole-4-acetate. Imidazole-4-acetaldehyde + NAD+ + H2O <=> Imidazole-4-acetate + NADH + H+ (R04065, EC 1.2.1.3). Catalysed by aldehyde dehydrogenase (NAD+): NECHADRAFT_41063, NECHADRAFT_42156, NECHADRAFT_44403, NECHADRAFT_47412, NECHADRAFT_54204, NECHADRAFT_55510, NECHADRAFT_55539, NECHADRAFT_65782, NECHADRAFT_70076, NECHADRAFT_72458, NECHADRAFT_80606, NECHADRAFT_82976, NECHADRAFT_84385, NECHADRAFT_93164, NECHADRAFT_94167, NECHADRAFT_94699, NECHADRAFT_98069, NECHADRAFT_99005.
- N-Methylhistamine => Methylimidazole acetaldehyde. N-Methylhistamine + H2O + Oxygen <=> Methylimidazole acetaldehyde + Ammonia + Hydrogen peroxide (R04674, EC 1.4.3.4). Catalysed by monoamine oxidase: NECHADRAFT_41234, NECHADRAFT_88150.
- Carnosine => beta-Alanyl-N(pi)-methyl-L-histidine. S-Adenosyl-L-methionine + Carnosine <=> S-Adenosyl-L-homocysteine + beta-Alanyl-N(pi)-methyl-L-histidine (R02144, EC 2.1.1.22). Catalysed by carnosine N-methyltransferase: NECHADRAFT_96857.

Compounds on the reference map, across all species
L-Glutamate; 2-Oxoglutarate; L-Aspartate; 5-Phospho-alpha-D-ribose 1-diphosphate; L-Histidine; Carnosine; Histamine; N-Formimino-L-glutamate; Urocanate; L-Histidinol; N-Formyl-L-aspartate; N-Formyl-L-glutamate; L-Histidinol phosphate; N(pi)-Methyl-L-histidine; beta-Alanyl-N(pi)-methyl-L-histidine; 3-(Imidazol-4-yl)-2-oxopropyl phosphate; L-Histidinal; 1-(5-Phospho-D-ribosyl)-ATP; Phosphoribosyl-AMP; Imidazole-4-acetate; Imidazol-5-yl-pyruvate; N-Formimino-L-aspartate; 4-Imidazolone-5-propanoate; 1-(5-Phosphoribosyl)imidazole-4-acetate; D-erythro-1-(Imidazol-4-yl)glycerol 3-phosphate; 1-(5'-Phosphoribosyl)-5-amino-4-imidazolecarboxamide; 5-(5-Phospho-D-ribosylaminoformimino)-1-(5-phosphoribosyl)-imidazole-4-carboxamide; N-(5'-Phospho-D-1'-ribulosylformimino)-5-amino-1-(5''-phospho-D-ribosyl)-4-imidazolecarboxamide; N-Methylhistamine; Imidazole-4-acetaldehyde; (1-Ribosylimidazole)-4-acetate; 4-Imidazolone-5-acetate; 4-(beta-Acetylaminoethyl)imidazole; Hydantoin-5-propionate; Imidazole lactate; Ergothioneine; Thiourocanic acid; 4-Oxoglutaramate; Hercynine; Methylimidazole acetaldehyde; Methylimidazoleacetic acid; N-Carbamyl-L-glutamate; Isoglutamine; Formylisoglutamine; Dihydrourocanate; S-(Hercyn-2-yl)-L-cysteine S-oxide; gamma-L-Glutamyl-S-(hercyn-2-yl)-L-cysteine S-oxide

This pathway is Histidine metabolism - Fusarium vanettenii.
KEGG pathway nhe00340
Class: Metabolism > Amino acid metabolism

Modules complete in this genome
- Histidine biosynthesis, PRPP => histidine (M00026)
- Ergothioneine biosynthesis, fungi, histidine => ergothioneine (M01061)

Related pathways
- Pentose phosphate pathway; Purine metabolism; Alanine, aspartate and glutamate metabolism
